Organism: Ndongobacter massiliensis Marseille-P3170T, genome GCF_900120375.1 (Tissierellia); 2 of 6 orthologous groups of one pathway present.

- GdhA, Glutamate dehydrogenase (COG0334; EC 1.4.1.2;EC 1.4.1.4): BQ7385_RS05870 (WP_072514668.1, 421 aa)
- GltD, NADPH-dependent glutamate synthase small chain (COG0493; EC 1.4.1.13): BQ7385_RS00165 (WP_072513721.1, 1006 aa), BQ7385_RS05280 (WP_072514574.1, 771 aa), BQ7385_RS06190 (WP_072514724.1, 962 aa)
Not found in this genome: GlnA (COG0174), GltB1 (COG0067), GltB2 (COG0069), GltB3 (COG0070)

Pathway or system: Glutamine biosynthesis.
